A KEGG organism pathway
Organism: Rhizobium tropici (Prokaryotes > Bacteria > Alphaproteobacteria > Rhizobium)
Derived from the reference map by orthology, which does not show that the pathway is active here.

Reaction sequence 1
(1) Nicotinate => 6-Hydroxynicotinate. Nicotinate + H2O + 2 Ferricytochrome <=> 6-Hydroxynicotinate + 2 Ferrocytochrome + 2 H+ (R09473, EC 1.17.2.1). Catalysed by nicotinate dehydrogenase subunit A: RTCIAT899_PC08605; nicotinate dehydrogenase subunit B: RTCIAT899_PC08610.
(2) 6-Hydroxynicotinate => 2,5-Dihydroxypyridine. 6-Hydroxynicotinate + NADH + Oxygen + H+ <=> 2,5-Dihydroxypyridine + NAD+ + CO2 + H2O (R08764, EC 1.14.13.114). Catalysed by 6-hydroxynicotinate 3-monooxygenase: RTCIAT899_PC08600.
(3) 2,5-Dihydroxypyridine => N-Formylmaleamic acid. 2,5-Dihydroxypyridine + Oxygen <=> N-Formylmaleamic acid (R09125, EC 1.13.11.9). Catalysed by 2,5-dihydroxypyridine 5,6-dioxygenase: RTCIAT899_PC08580.
(4) N-Formylmaleamic acid => Maleamate. N-Formylmaleamic acid + H2O <=> Maleamate + Formate (R09126, EC 3.5.1.106). Catalysed by N-formylmaleamate deformylase: RTCIAT899_PC08595.
(5) Maleamate => Maleic acid. Maleic acid + Ammonia <=> Maleamate + H2O (R03540, EC 3.5.1.107). Catalysed by maleamate amidohydrolase: RTCIAT899_PC08585.
(6) Maleic acid <=> Fumarate (R01087, EC 5.2.1.1). Catalysed by maleate isomerase: RTCIAT899_PC00225, RTCIAT899_PC08590.

Reaction sequence 2
(1) L-Aspartate => Iminoaspartate. L-Aspartate + Oxygen <=> Iminoaspartate + Hydrogen peroxide (R00481, EC 1.4.3.16). Catalysed by L-aspartate oxidase: nadB (RTCIAT899_PC03285).
(2) Iminoaspartate => Quinolinate. Quinolinate + 2 H2O + Orthophosphate <=> Iminoaspartate + Glycerone phosphate (R04292, EC 2.5.1.72). Catalysed by quinolinate synthase: nadA (RTCIAT899_PC03280).
(3) Quinolinate => Nicotinate D-ribonucleotide. Nicotinate D-ribonucleotide + Diphosphate + CO2 <=> Quinolinate + 5-Phospho-alpha-D-ribose 1-diphosphate (R03348, EC 2.4.2.19). Catalysed by nicotinate-nucleotide pyrophosphorylase (carboxylating): nadC (RTCIAT899_PC03290).
(4) Nicotinate D-ribonucleotide <=> Deamino-NAD+. ATP + Nicotinate D-ribonucleotide <=> Diphosphate + Deamino-NAD+ (R03005, EC 2.7.7.18). Catalysed by nicotinate-nucleotide adenylyltransferase: nadD (RTCIAT899_CH18455).
(5) Deamino-NAD+ => NAD+. ATP + Deamino-NAD+ + Ammonia <=> AMP + Diphosphate + NAD+ (R00189, EC 6.3.1.5). Catalysed by NAD+ synthase: RTCIAT899_CH10145.

Further reactions
- Succinate semialdehyde => Succinate. Succinate semialdehyde + NAD+ + H2O <=> Succinate + NADH + H+ (R00713, EC 1.2.1.16). Catalysed by succinate-semialdehyde dehydrogenase / glutarate-semialdehyde dehydrogenase: RTCIAT899_CH00450, RTCIAT899_PA00675, RTCIAT899_PC03850, RTCIAT899_PC06520, RTCIAT899_PC08345.
- Succinate semialdehyde => Succinate. Succinate semialdehyde + NADP+ + H2O <=> Succinate + NADPH + H+ (R00714, EC 1.2.1.16, 1.2.1.79). Catalysed by succinate-semialdehyde dehydrogenase / glutarate-semialdehyde dehydrogenase: RTCIAT899_CH00450, RTCIAT899_PA00675, RTCIAT899_PC03850, RTCIAT899_PC06520, RTCIAT899_PC08345.
- Nicotinate D-ribonucleotide <=> Nicotinate. Nicotinate D-ribonucleotide + Diphosphate + ADP + Orthophosphate <=> Nicotinate + 5-Phospho-alpha-D-ribose 1-diphosphate + ATP + H2O + H+ (R01724, EC 6.3.4.21). Catalysed by nicotinate phosphoribosyltransferase: pncB (RTCIAT899_CH01140).
- Nicotinate D-ribonucleotide => Nicotinate D-ribonucleoside. Nicotinate D-ribonucleotide + H2O <=> Nicotinate D-ribonucleoside + Orthophosphate (R03346, EC 3.1.3.5). Catalysed by 5'/3'-nucleotidase: surE (RTCIAT899_CH07940); 5'-nucleotidase / UDP-sugar diphosphatase: RTCIAT899_CH15090.
- Nicotinate D-ribonucleoside <=> Nicotinate. Nicotinate D-ribonucleoside + Orthophosphate <=> Nicotinate + alpha-D-Ribose 1-phosphate + H+ (R02295, EC 2.4.2.1). Catalysed by purine-nucleoside phosphorylase: RTCIAT899_CH01275.
- Deamino-NAD+ => Nicotinate D-ribonucleotide. Deamino-NAD+ + H2O <=> AMP + Nicotinate D-ribonucleotide (R03004, EC 3.6.1.22, 3.6.1.9). Catalysed by NAD+ diphosphatase: RTCIAT899_CH00655; nucleoside triphosphate diphosphatase: RTCIAT899_CH08700.
- Nicotinamide => Nicotinate. Nicotinamide + H2O <=> Nicotinate + Ammonia (R01268, EC 3.5.1.19). Catalysed by nicotinamidase/pyrazinamidase: RTCIAT899_CH11185.
- NAD+ => Nicotinamide D-ribonucleotide. NAD+ + H2O <=> AMP + Nicotinamide D-ribonucleotide (R00103, EC 3.6.1.22, 3.6.1.9). Catalysed by NAD+ diphosphatase: RTCIAT899_CH00655; nucleoside triphosphate diphosphatase: RTCIAT899_CH08700.
- Nicotinamide D-ribonucleotide <=> NAD+. ATP + Nicotinamide D-ribonucleotide <=> Diphosphate + NAD+ (R00137, EC 2.7.7.18). Catalysed by nicotinate-nucleotide adenylyltransferase: nadD.
- NAD+ => NADP+. ATP + NAD+ <=> ADP + NADP+ (R00104, EC 2.7.1.23). Catalysed by NAD+ kinase: RTCIAT899_CH07270.
- NAD+ <=> NADP+. NADPH + NAD+ <=> NADP+ + NADH (R00112, EC 1.6.1.1). Catalysed by NAD(P) transhydrogenase: RTCIAT899_CH08035.
- NAD+ <=> NADP+. NADPH + NAD+ + H+ <=> NADP+ + NADH + H+ (R13176, EC 7.1.1.1). Catalysed by proton-translocating NAD(P)+ transhydrogenase subunit alpha: RTCIAT899_CH15380, RTCIAT899_CH15385; proton-translocating NAD(P)+ transhydrogenase subunit beta: RTCIAT899_CH15375.
- Nicotinamide D-ribonucleotide => Nicotinate D-ribonucleotide. Nicotinamide D-ribonucleotide + H2O <=> Nicotinate D-ribonucleotide + Ammonia (R02322, EC 3.5.1.42). Catalysed by nicotinamide-nucleotide amidase: RTCIAT899_CH08650.
- Nicotinamide D-ribonucleotide => Nicotinamide-beta-riboside. Nicotinamide D-ribonucleotide + H2O <=> Nicotinamide-beta-riboside + Orthophosphate (R02323, EC 3.1.3.5). Catalysed by 5'/3'-nucleotidase: surE; 5'-nucleotidase / UDP-sugar diphosphatase: RTCIAT899_CH15090.
- Nicotinamide-beta-riboside <=> Nicotinamide. Nicotinamide-beta-riboside + Orthophosphate <=> Nicotinamide + alpha-D-Ribose 1-phosphate (R02294, EC 2.4.2.1). Catalysed by purine-nucleoside phosphorylase: RTCIAT899_CH01275.

This pathway is Nicotinate and nicotinamide metabolism - Rhizobium tropici.
KEGG pathway rtr00760
Class: Metabolism > Metabolism of cofactors and vitamins

Modules complete in this genome
- NAD biosynthesis, aspartate => quinolinate => NAD (M00115)
- Nicotinate degradation, nicotinate => fumarate (M00622)
